# Protein export - Pyrenophora teres
KEGG pathway pte03060
Organism: Pyrenophora teres (Eukaryotes > Fungi > Ascomycetes > Dothideomycetes)
The steps and any description are KEGG's general ones. This genome's genes are matched to them by orthology.
Class: Genetic Information Processing > Folding, sorting and degradation

## Genes
* PTT_05139: hypothetical protein [K01551; EC 7.3.2.7, 7.3.-.-]
* PTT_17933: signal recognition particle subunit SRP14 [K03104]
* PTT_18332: signal recognition particle subunit SRP19 [K03105]
* PTT_16633: hypothetical protein [K03106; EC 3.6.5.4]
* PTT_14476: signal recognition particle subunit SRP68 [K03107]
* PTT_12159: signal recognition particle subunit SRP72 [K03108]
* PTT_07706: YidC/Oxa1 family membrane protein insertase [K03217]
* PTT_13234: hypothetical protein [K07342]
* PTT_13087: hypothetical protein [K09490; EC 5.6.1.10]
* PTT_18339: translocation protein SEC63 [K09540]
* PTT_16306: mitochondrial inner membrane protease subunit 2 [K09648; EC 3.4.21.-]
* PTT_09674: hypothetical protein [K10956]
* PTT_02280: signal recognition particle receptor subunit beta [K12272]
* PTT_13646: translocation protein SEC62 [K12275]
* PTT_16967: signal peptidase complex subunit 1 [K12946; EC 3.4.-.-]
* PTT_07734: signal peptidase complex subunit 3 [K12948; EC 3.4.-.-]
* PTT_11281: hypothetical protein [K13280; EC 3.4.21.89]
* PTT_17197: hypothetical protein [K16365]
* PTT_17216: hypothetical protein [K16365]
* PTT_18254: hypothetical protein [K22384]
* PTT_01222: hypothetical protein [K22386]
* PTT_10654: hypothetical protein [K23387]
* PTT_07335: hypothetical protein [K23388]
* PTT_08455: SRP-independent targeting protein 2 [K27164]
* PTT_09098: SRP-independent targeting protein 3 [K27165]
